Limonene and pinene degradation - Mycobacterium lacus
KEGG pathway mlj00903
Organism: Mycobacterium lacus (Prokaryotes > Bacteria > Actinomycetota > Mycobacterium)
Projected from a reference pathway through KEGG orthologs, so not all of it need apply to this organism.
Only part of this genome's gene assignments is listed here.
Class: Metabolism > Metabolism of terpenoids and polyketides

Reactions
- Perillyl aldehyde => Perillic acid. Perillyl aldehyde + H2O + NAD+ <=> Perillic acid + NADH + H+ (R06366, EC 1.2.1.3). Catalysed by aldehyde dehydrogenase (NAD+): aldA (MLAC_00960), MLAC_07290, MLAC_08190, MLAC_39690, MLAC_40730.
- (R)-Limonene => Limonene-1,2-epoxide. (R)-Limonene + NADH + Oxygen + H+ <=> Limonene-1,2-epoxide + NAD+ + H2O (R06398, EC 1.14.13.107). Catalysed by limonene 1,2-monooxygenase: MLAC_46780.
- Limonene-1,2-epoxide => Limonene-1,2-diol. Limonene-1,2-epoxide + H2O <=> Limonene-1,2-diol (R05784, EC 3.3.2.8). Catalysed by limonene-1,2-epoxide hydrolase: MLAC_19240, ephG (MLAC_26710).
- (S)-Limonene => (4S)-Limonene-1,2-epoxide. (S)-Limonene + NADH + H+ + Oxygen <=> (4S)-Limonene-1,2-epoxide + NAD+ + H2O (R09385, EC 1.14.13.107). Catalysed by limonene 1,2-monooxygenase: MLAC_46780.
- (4S)-Limonene-1,2-epoxide => (1R,2R,4S)-Limonene-1,2-diol. (4S)-Limonene-1,2-epoxide + H2O <=> (1R,2R,4S)-Limonene-1,2-diol (R09387, EC 3.3.2.8). Catalysed by limonene-1,2-epoxide hydrolase: MLAC_19240, ephG.
- (S)-Limonene => (4S)-Limonene-1,2-epoxide. (S)-Limonene + NADPH + Oxygen + H+ <=> (4S)-Limonene-1,2-epoxide + NADP+ + H2O (R09389, EC 1.14.13.107). Catalysed by limonene 1,2-monooxygenase: MLAC_46780.
- (R)-Limonene => Limonene-1,2-epoxide. (R)-Limonene + NADPH + Oxygen + H+ <=> Limonene-1,2-epoxide + NADP+ + H2O (R09393, EC 1.14.13.107). Catalysed by limonene 1,2-monooxygenase: MLAC_46780.
